Carbohydrate-active enzymes of one genome, by CAZy family (locus or protein name [GenBank protein]).
Glycoside Hydrolases (GH) in 29 proteins; GlycosylTransferases (GT) in 38 proteins; Polysaccharide Lyases (PL) in 2 proteins; Carbohydrate Esterases (CE) in 2 proteins; Carbohydrate-Binding Modules (CBM) in 7 proteins

GH3 (2): M2J85_24040 (BglX) [WBM45734.1]; M2J85_20690 (NagZ) [WBM49563.1]
GH5 (1): M2J85_22910 [WBM49577.1]
GH13 (4): M2J85_16130 (TreS) [WBM44272.1]; M2J85_10160 [WBM48593.1]; M2J85_10195 [WBM48600.1]; M2J85_10165 (TreS) [WBM48594.1]
GH15 (1): M2J85_10230 [WBM48607.1]
GH17 (1): M2J85_22620 [WBM45464.1]
GH17+GT2 (1): M2J85_23395 [WBM45607.1]
GH23 (4): M2J85_13600 [WBM49251.1]; M2J85_19865 [WBM44972.1]; M2J85_20755 [WBM45132.1]; M2J85_05650 (MltF) [WBM47764.1]
GH23+CBM50+CBM50 (1): M2J85_09380 [WBM48449.1]
GH50 (1): M2J85_06250 [WBM47875.1]
GH73 (1): M2J85_08225 (FlgJ) [WBM48227.1]
GH77 (1): M2J85_10200 (MalQ) [WBM48601.1]
GH102 (1): M2J85_26865 [WBM46262.1]
GH103 (2): M2J85_25975 [WBM46091.1]; M2J85_26010 (MltB) [WBM46098.1]
GH148 (1): M2J85_15195 [WBM44105.1]
GH186 (1): M2J85_27145 [WBM49604.1]
GHnc (3): M2J85_09855 [WBM48539.1]; M2J85_21595 (MltG) [WBM45279.1]; M2J85_26005 [WBM46097.1]
GT2 (11): M2J85_22240 [WBM45390.1]; M2J85_22325 [WBM45406.1]; M2J85_15160 [WBM44098.1]; M2J85_00250 [WBM46757.1]; M2J85_14325 [WBM49387.1]; M2J85_27140 (MdoH) [WBM46312.1]; M2J85_22350 [WBM45411.1]; M2J85_15170 [WBM44100.1]; M2J85_24630 [WBM45842.1]; M2J85_15145 [WBM44095.1]; M2J85_16085 [WBM44263.1]
GT4 (7): M2J85_04335 [WBM47507.1]; M2J85_20790 [WBM45139.1]; M2J85_01950 [WBM47071.1]; M2J85_15150 [WBM44096.1]; M2J85_24210 [WBM45765.1]; M2J85_26690 [WBM46229.1]; M2J85_26715 [WBM46234.1]
GT5 (1): M2J85_10210 (GlgA) [WBM48603.1]
GT9 (2): M2J85_01945 (WaaC) [WBM47070.1]; M2J85_01940 (WaaF) [WBM47069.1]
GT19 (1): M2J85_23280 (LpxB) [WBM45584.1]
GT26 (1): M2J85_15140 [WBM44094.1]
GT28 (1): M2J85_24385 (MurG) [WBM45799.1]
GT30 (1): M2J85_26640 (WaaA) [WBM46219.1]
GT35 (1): M2J85_27220 [WBM46326.1]
GT51 (3): M2J85_25200 (MrcB) [WBM45949.1]; M2J85_03185 (PbpC) [WBM47300.1]; M2J85_27425 [WBM46363.1]
GT73 (1): M2J85_15680 [WBM44191.1]
GT104 (1): M2J85_21935 (EarP) [WBM45334.1]
GT107+GT107 (2): M2J85_22270 [WBM45396.1]; M2J85_22295 [WBM45401.1]
GT119 (2): M2J85_26015 (RodA) [WBM49596.1]; M2J85_24390 (FtsW) [WBM49584.1]
GTnc (2): M2J85_26700 [WBM46231.1]; M2J85_08455 [WBM48272.1]
PL5 (1): M2J85_24660 [WBM45848.1]
PL7 (1): M2J85_11225 [WBM48796.1]
CE4 (1): M2J85_08665 (PuuE) [WBM48313.1]
CE11 (1): M2J85_24355 (LpxC) [WBM45793.1]
CBM48+GH13 (3): M2J85_10185 (GlgX) [WBM48598.1]; M2J85_10205 (TreZ) [WBM48602.1]; M2J85_10170 (GlgB) [WBM48595.1]
CBM50 (3): M2J85_26485 [WBM46189.1]; M2J85_23195 [WBM49579.1]; M2J85_01420 (LysM) [WBM46975.1]

The entry described above is Pseudomonas putida NY4811.